Cell division > meiotic recombination > meiotic initiation > regulatory protein (FST) of meiotic synchrony
Arabidopsis thaliana, MapMan bin assignment (MapMan store resource 532)

Identifier: 13.3.1.1
Parent bin: Cell division > meiotic recombination > meiotic initiation

Genes assigned to this bin (1):
- AT1G64625 (Serine/threonine-protein kinase WNK (With No Lysine)-like protein)
